# Chlorocyclohexane and chlorobenzene degradation - Draconibacterium orientale
KEGG pathway dori00361
Organism: Draconibacterium orientale (Prokaryotes > Bacteria > Bacteroidota > Draconibacterium)
Projected from a reference pathway through KEGG orthologs, so not all of it need apply to this organism.
Class: Metabolism > Xenobiotics biodegradation and metabolism

Reactions
  2,5-Dichloro-carboxymethylenebut-2-en-4-olide => 2,5-Dichloro-4-oxohex-2-enedioate. 2,5-Dichloro-carboxymethylenebut-2-en-4-olide + H2O <=> 2,5-Dichloro-4-oxohex-2-enedioate (R06835, EC 3.1.1.45). Catalysed by carboxymethylenebutenolidase: FH5T_14485.
  cis-2-Chloro-4-carboxymethylenebut-2-en-1,4-olide => 2-Chloromaleylacetate. cis-2-Chloro-4-carboxymethylenebut-2-en-1,4-olide + H2O <=> 2-Chloromaleylacetate (R05511, EC 3.1.1.45). Catalysed by carboxymethylenebutenolidase: FH5T_14485.
  trans-4-Carboxymethylenebut-2-en-4-olide => 2-Maleylacetate. trans-4-Carboxymethylenebut-2-en-4-olide + H2O <=> 2-Maleylacetate (R06838, EC 3.1.1.45). Catalysed by carboxymethylenebutenolidase: FH5T_14485.
  cis-4-Carboxymethylenebut-2-en-4-olide => 2-Maleylacetate. cis-4-Carboxymethylenebut-2-en-4-olide + H2O <=> 2-Maleylacetate (R03893, EC 3.1.1.45). Catalysed by carboxymethylenebutenolidase: FH5T_14485.
  Protoanemonin => cis-Acetylacrylate. Protoanemonin + H2O <=> cis-Acetylacrylate (R05510, EC 3.1.1.45). Catalysed by carboxymethylenebutenolidase: FH5T_14485.
  2,3,5-Trichlorodienelactone => 2,3,5-Trichloromaleylacetate. 2,3,5-Trichlorodienelactone + H2O <=> 2,3,5-Trichloromaleylacetate (R09136, EC 3.1.1.45). Catalysed by carboxymethylenebutenolidase: FH5T_14485.
